L-valine biosynthesis in Sphingomonas jatrophae

Class: Amino-acid biosynthesis. Proteins placed by automatic annotation (unreviewed entries).

Sub-pathway: L-valine from pyruvate
Step 1 of 4: acetolactate synthase (EC 2.2.1.6). Genes: SAMN05192580_0334 (A0A1I6JJ29), SAMN05192580_0335 (A0A1I6JJ57)
  2 pyruvate + H(+) = (2S)-2-acetolactate + CO2 [RHEA:25249]
Step 2 of 4: ketol-acid reductoisomerase (NADP(+)) (EC 1.1.1.86); ketol-acid reductoisomerase [NAD(P)(+)] (EC 1.1.1.383). Genes: ilvC (SAMN05192580_0333, A0A1I6JIT0)
  (2R)-2,3-dihydroxy-3-methylbutanoate + NADP(+) = (2S)-2-acetolactate + NADPH + H(+) [RHEA:22068]
  (2R,3R)-2,3-dihydroxy-3-methylpentanoate + NADP(+) = (S)-2-ethyl-2-hydroxy-3-oxobutanoate + NADPH + H(+) [RHEA:13493]
Step 3 of 4: dihydroxy-acid dehydratase (EC 4.2.1.9). Genes: ilvD (SAMN05192580_0165, A0A1I6JEK0)
  (2R)-2,3-dihydroxy-3-methylbutanoate = 3-methyl-2-oxobutanoate + H2O [RHEA:24809]
  (2R,3R)-2,3-dihydroxy-3-methylpentanoate = (S)-3-methyl-2-oxopentanoate + H2O [RHEA:27694]
Step 4 of 4: branched-chain-amino-acid transaminase (EC 2.6.1.42). Genes: SAMN05192580_3671 (A0A1I6M8J1)
  L-valine + 2-oxoglutarate = 3-methyl-2-oxobutanoate + L-glutamate [RHEA:24813]
  L-leucine + 2-oxoglutarate = 4-methyl-2-oxopentanoate + L-glutamate [RHEA:18321]
  L-isoleucine + 2-oxoglutarate = (S)-3-methyl-2-oxopentanoate + L-glutamate [RHEA:24801]
